Target: Abcb8
Organism: Rattus norvegicus (translated from human by orthology)
Evidence: text mining, prediction, high-throughput screens or automatic expansion of pathway diagrams; not curated as such by hand
Identifier: Q5RKI8
Protein name: Mitochondrial potassium channel ATP-binding subunit

Text-mined or predicted regulation:
Fos (Protein c-Fos) regulates transcription of Abcb8 [ENCODE-proximal, PAZAR, DoRothEA confidence D; PMID 20139302]
Transcription factors without a cited paper, each regulates transcription of Abcb8: A0A8I5ZMQ8, A6IHU9, Egr1, Foxa1, Gata2, Gata3, Tfap2c, Zfp263 [PAZAR, DoRothEA confidence D]; Cebpz, F7EYG9, Irf3, Six5 [ReMap, DoRothEA confidence D]; E2f4 [ARACNe-GTEx, PAZAR, DoRothEA confidence D]; Ets1 [HOCOMOCO, PAZAR, DoRothEA confidence C]; Nfya, Nfyb [ENCODE-proximal]; Sp2 [ENCODE-proximal, ReMap, DoRothEA confidence D]